chlorophyll cycle

Organism: Brachypodium distachyon
Source: BrachypodiumCyc table of 20230103 (computationally predicted pathway/genome database)

Steps:
1. chlorophyllide b + phytyl diphosphate + 2 H+ => chlorophyll b + diphosphate (EC 2.5.1.62; RXN-7674)
   no enzyme is linked to this step in the database
   follows step 7
2. chlorophyll b + NAD(P)H => 71-hydroxychlorophyll a + NAD(P)+ (EC 1.1.1.294; RXN-7678)
   enzyme: chlorophyll b reductase, encoded by Bradi1g13420, Bradi2g07550
3. 71-hydroxychlorophyll a + 2 reduced ferredoxin [iron-sulfur] cluster + 2 H+ => chlorophyll a + 2 oxidized ferredoxin [iron-sulfur] cluster + H2O (EC 1.17.7.2; RXN-7679)
   enzyme: 71-hydroxychlorophyll a reductase, encoded by Bradi3g12690
4. chlorophyll a + diphosphate => chlorophyllide a + phytyl diphosphate + H+ (EC 2.5.1.62; RXN1F-66)
   enzyme: chlorophyll synthetase, encoded by Bradi2g28460
5. chlorophyllide a + dioxygen + NADPH + H+ => 71-hydroxychlorophyllide a + H2O + NADP+ (EC 1.13.12.14; RXN-7676)
   enzyme: chlorophyllide a oxygenase, encoded by Bradi2g61500
6. 71-hydroxychlorophyllide a + dioxygen + NADPH + H+ => 71-dihydroxychlorophyllide a + H2O + NADP+ (EC 1.13.12.14; RXN-7677)
   enzyme: chlorophyllide a oxygenase, encoded by Bradi2g61500
7. 71-dihydroxychlorophyllide a => chlorophyllide b + H2O (RXN-18400; spontaneous)

Genes (5): Bradi1g13420, Bradi2g07550, Bradi3g12690, Bradi2g28460, Bradi2g61500

Identifier: PWY-5068
Synonyms: chlorophyll b biosynthesis
Pathway class: Chlorophyll a Biosynthesis
Linked pathways: chlorophyll a -> chlorophyll a degradation I; phytyl diphosphate -> phytyl diphosphate biosynthesis; chlorophyllide a -> 3,8-divinyl-chlorophyllide a biosynthesis I (aerobic, light-dependent)
Evidence in the reference record: computational
References: PMID 9770552

Summary (from the reference record of this pathway):
General Information: Chlorophyll a (Chla) and chlorophyll b (Chlb) are the light harvesting pigments that function to capture photons and transfer them to the reaction centers. Chla and Chlb share the same structure except for the side chain at C-7 which is a methyl group in Chla and a formyl group in Chlb. Whereas the biosynthesis of Chla has been widely reported (see chlorophyll a biosynthesis I and chlorophyll a biosynthesis II), that of Chlb has been more elusive. Although it has long been known that Chla appears before Chlb when chlorophyll synthesis begins, little was known of the formation of the formyl group of Chlb. The discovery of the chlorophyllide a oxidase (CAO) showed that this enzyme was sufficient for the transition of a- to b-type chlorophyll pigments [PMID 10758481, 10468639]. The subsequent reduction of Chlb, back to Chla (and its hydrolysis to chlorophyllide a) suggested the existence of a cyclic pathway for chlorophylls interconversion [PMID 8576141, 16228557].
